MapMan bin: Cellular respiration > oxidative phosphorylation > alternative NAD(P)H dehydrogenase activities > alternative oxidase
Species: Ostreococcus lucimarinus
Database: MapMan bin assignment (Mercator4 X4, Ensembl Plants 39)
Identifier: 2.4.2.2
Parent bin: Cellular respiration > oxidative phosphorylation > alternative NAD(P)H dehydrogenase activities

Genes assigned to this bin (2):
- OSTLU_4970 (predicted protein)
- OSTLU_4977 (predicted protein)
